EMBL GEMs Pseudarthrobacter chlorophenolicus A6: PHAs Metabolism
Organism: Pseudarthrobacter chlorophenolicus A6
8 reactions and 1 gene.
The model file names no subsystems; reactions are grouped by the subsystem or pathway that their identifiers have in BiGG, VMH, KEGG or MetaCyc, so a group may be only a fragment of its pathway.

1. 3 Hydroxyacyl ACPCoA Transacylase
   (R)-3-Hydroxydodecanoyl-[acyl-carrier protein] + CoA <-> Acyl carrier protein + (R)-3-Hydroxydodecanoyl-CoA  (cytosol)

2. 3 Hydroxyacyl ACPCoA Transacylase
   (R)-3-Hydroxytetradecanoyl-[acyl-carrier protein] + CoA <-> Acyl carrier protein + (R)-3-hydroxytetradecanoyl-coa  (cytosol)

3. 3 Hydroxyacyl ACPCoA Transacylase
   (R)-3-Hydroxyhexanoyl-[acyl-carrier protein] + CoA <-> Acyl carrier protein + (R)-Hydroxyhexanoyl-CoA  (cytosol)

4. 3 Hydroxyacyl ACPCoA Transacylase
   (R)-3-Hydroxyoctanoyl-[acyl-carrier protein] + CoA <-> Acyl carrier protein + (R)-Hydroxyoctanoyl-CoA  (cytosol)

5. 3R  3 Hydroxyacyl CoANADP oxidoreductase, EC 1.1.1.36
   3-Oxooctanoyl-CoA + H+ + NADPH <-> NADP+ + (R)-Hydroxyoctanoyl-CoA  (cytosol)
   Genes: WP_015937087.1

6. 3R  3 Hydroxyacyl CoANADP oxidoreductase, EC 1.1.1.36
   3-Oxohexanoyl-CoA + H+ + NADPH <-> NADP+ + (R)-Hydroxyhexanoyl-CoA  (cytosol)
   Genes: WP_015937087.1

7. 3R  3 Hydroxyacyl CoANADP oxidoreductase, EC 1.1.1.36
   3-Oxotetradecanoyl-CoA + H+ + NADPH <-> NADP+ + (R)-3-hydroxytetradecanoyl-coa  (cytosol)
   Genes: WP_015937087.1

8. R  Hydroxyacyl CoANADP oxidoreductase
   3-Oxododecanoyl-CoA + H+ + NADPH <-> NADP+ + (R)-3-Hydroxydodecanoyl-CoA  (cytosol)
   Genes: WP_015937087.1